Predicted complex CABLES1-RGS9BP-TMEM94
Organism: Homo sapiens
Complex Portal accession: CPX-20351

Components:
1. TMEM94 (Transmembrane protein 94, UniProt Q12767)
2. RGS9BP (Regulator of G protein signaling 9-binding protein, UniProt Q6ZS82)
3. CABLES1 (CDK5 and ABL1 enzyme substrate 1, UniProt Q8TDN4)

hu.MAP: huMAP3_12746.1
Evidence: machine learning method evidence used in automatic assertion (ECO:0008004)